Protein glycosylation in Oreochromis niloticus

Class: Protein modification. Proteins placed by automatic annotation (unreviewed entries).

Member: alpha-1,3-mannosyl-glycoprotein 2-beta-N-acetylglucosaminyltransferase (EC 2.4.1.101). Genes: mgat1a (I3J1Q3), mgat1b (I3JAS7)
  N(4)-(alpha-D-Man-(1->3)-[alpha-D-Man-(1->3)-[alpha-D-Man-(1->6)]-alpha-D-Man-(1->6)]-beta-D-Man-(1->4)-beta-D-GlcNAc-(1->4)-beta-D-GlcNAc)-L-asparaginyl-[protein] (N-glucan mannose isomer 5A1,2) + UDP-N-acetyl-alpha-D-glucosamine = N(4)-{beta-D-GlcNAc-(1->2)-alpha-D-Man-(1->3)-[alpha-D-Man-(1->3)-[alpha-D-Man-(1->6)]-alpha-D-Man-(1->6)]-beta-D-Man-(1->4)-beta-D-GlcNAc-(1->4)-beta-D-GlcNAc}-L-asparaginyl-[protein] + UDP + H(+) [RHEA:11456]
Member: glycoprotein 6-alpha-L-fucosyltransferase (EC 2.4.1.68). Genes: fut8b (A0A669FC59)
  N(4)-{beta-D-GlcNAc-(1->2)-alpha-D-Man-(1->3)-[beta-D-GlcNAc-(1->2)-alpha-D-Man-(1->6)]-beta-D-Man-(1->4)-beta-D-GlcNAc-(1->4)-beta-D-GlcNAc}-L-asparaginyl-[protein] + GDP-beta-L-fucose = an N(4)-{beta-D-GlcNAc-(1->2)-alpha-D-Man-(1->3)-[beta-D-GlcNAc-(1->2)-alpha-D-Man-(1->6)]-beta-D-Man-(1->4)-beta-D-GlcNAc-(1->4)-[alpha-L-Fuc-(1->6)]-beta-D-GlcNAc}-L-asparaginyl-[protein] + GDP + H(+) [RHEA:12985]
Member: UDP-N-acetylglucosamine--dolichyl-phosphate N-acetylglucosaminephosphotransferase (EC 2.7.8.15). Genes: dpagt1 (I3JD30)
  a di-trans,poly-cis-dolichyl phosphate + UDP-N-acetyl-alpha-D-glucosamine = an N-acetyl-alpha-D-glucosaminyl-diphospho-di-trans,poly-cis-dolichol + UMP [RHEA:13289]
Member: dolichyldiphosphatase (EC 3.6.1.43). Genes: dolpp1 (I3JKA3)
  a di-trans,poly-cis-dolichyl diphosphate + H2O = a di-trans,poly-cis-dolichyl phosphate + phosphate + H(+) [RHEA:14385]
Member: xylosylprotein 4-beta-galactosyltransferase (EC 2.4.1.133). Genes: b4galt7 (I3J991)
  3-O-(beta-D-xylosyl)-L-seryl-[protein] + UDP-alpha-D-galactose = 3-O-(beta-D-galactosyl-(1->4)-beta-D-xylosyl)-L-seryl-[protein] + UDP + H(+) [RHEA:15297]
Member: N-acetylgalactosaminide beta-1,3-galactosyltransferase (EC 2.4.1.122). Genes: c1galt1la (I3K296), LOC100700985 (I3KSD7), LOC100700717 (A0A669DIK8)
  an N-acetyl-alpha-D-galactosaminyl derivative + UDP-alpha-D-galactose = a beta-D-galactosyl-(1->3)-N-acetyl-alpha-D-galactosaminyl derivative + UDP + H(+) [RHEA:15621]
Member: alpha-1,6-mannosyl-glycoprotein 6-beta-N-acetylglucosaminyltransferase (EC 2.4.1.155). Genes: mgat5 (I3K1Z9), LOC100696723 (I3KP49), mgat5b (I3KTN2), LOC100698378 (I3KVS6)
  N(4)-{beta-D-GlcNAc-(1->2)-[beta-D-GlcNAc-(1->4)]-alpha-D-Man-(1->3)-[beta-D-GlcNAc-(1->2)-alpha-D-Man-(1->6)]-beta-D-Man-(1->4)-beta-D-GlcNAc-(1->4)-beta-D-GlcNAc}-L-asparaginyl-[protein] + UDP-N-acetyl-alpha-D-glucosamine = N(4)-{beta-D-GlcNAc-(1->2)-[beta-D-GlcNAc-(1->4)]-alpha-D-Man-(1->3)-[beta-D-GlcNAc-(1->2)-[beta-D-GlcNAc-(1->6)]-alpha-D-Man-(1->6)]-beta-D-Man-(1->4)-beta-D-GlcNAc-(1->4)-beta-D-GlcNAc}-L-asparaginyl-[protein] + UDP + H(+) [RHEA:16921]
Member: dolichyl-phosphate-mannose--protein mannosyltransferase (EC 2.4.1.109). Genes: pomt2 (I3K201), pomt1 (A0A669C2K6)
  a di-trans,poly-cis-dolichyl beta-D-mannosyl phosphate + L-seryl-[protein] = 3-O-(alpha-D-mannosyl)-L-seryl-[protein] + a di-trans,poly-cis-dolichyl phosphate + H(+) [RHEA:17377]
  a di-trans,poly-cis-dolichyl beta-D-mannosyl phosphate + L-threonyl-[protein] = 3-O-(alpha-D-mannosyl)-L-threonyl-[protein] + a di-trans,poly-cis-dolichyl phosphate + H(+) [RHEA:53396]
Member: N-acetyllactosamine synthase (EC 2.4.1.90). Genes: LOC100692970 (I3IZE5), si:dkey-199f5.8 (I3J1I4), b4galt4 (I3JCA5), b4galt2 (I3JS58), LOC100691259 (I3KAU0)
  N-acetyl-D-glucosamine + UDP-alpha-D-galactose = beta-D-galactosyl-(1->4)-N-acetyl-D-glucosamine + UDP + H(+) [RHEA:17745]
Member: N-acetyllactosamine synthase (EC 2.4.1.90); neolactotriaosylceramide beta-1,4-galactosyltransferase (EC 2.4.1.275); beta-N-acetylglucosaminylglycopeptide beta-1,4-galactosyltransferase (EC 2.4.1.38). Genes: b4galt3 (I3K3A8)
  N-acetyl-D-glucosamine + UDP-alpha-D-galactose = beta-D-galactosyl-(1->4)-N-acetyl-D-glucosamine + UDP + H(+) [RHEA:17745]
  a beta-D-GlcNAc-(1->3)-beta-D-Gal-(1->4)-beta-D-Glc-(1<->1)-Cer(d18:1(4E)) + UDP-alpha-D-galactose = a neolactoside nLc4Cer(d18:1(4E)) + UDP + H(+) [RHEA:31499]
  an N-acetyl-beta-D-glucosaminyl derivative + UDP-alpha-D-galactose = a beta-D-galactosyl-(1->4)-N-acetyl-beta-D-glucosaminyl derivative + UDP + H(+) [RHEA:22932]
  a neolactoside IV(3)-beta-GlcNAc-nLc4Cer + UDP-alpha-D-galactose = a neolactoside nLc6Cer + UDP + H(+) [RHEA:62548]
  a beta-D-glucosylceramide + UDP-alpha-D-galactose = a beta-D-galactosyl-(1->4)-beta-D-glucosyl-(1<->1)-ceramide + UDP + H(+) [RHEA:62552]
Member: N-acetylglucosaminyl-proteoglycan 4-beta-glucuronosyltransferase (EC 2.4.1.225); glucuronosyl-N-acetylglucosaminyl-proteoglycan 4-alpha-N-acetylglucosaminyltransferase (EC 2.4.1.224). Genes: ext1b (I3JJN5), LOC100705583 (I3K7C6), ext1c (I3K7F0), LOC100700775 (A0A669BZW6)
  3-O-{alpha-D-GlcNAc-[(1->4)-beta-D-GlcA-(1->4)-alpha-D-GlcNAc](n)-(1->4)-beta-D-GlcA-(1->3)-beta-D-Gal-(1->3)-beta-D-Gal-(1->4)-beta-D-Xyl}-L-seryl-[protein] + UDP-alpha-D-glucuronate = 3-O-{[(1->4)-beta-D-GlcA-(1->4)-alpha-D-GlcNAc](n+1)-(1->4)-beta-D-GlcA-(1->3)-beta-D-Gal-(1->3)-beta-D-Gal-(1->4)-beta-D-Xyl}-L-seryl-[protein] + UDP + H(+) [RHEA:20908]
  3-O-{[(1->4)-beta-D-GlcA-(1->4)-alpha-D-GlcNAc](n)-(1->4)-beta-D-GlcA-(1->3)-beta-D-Gal-(1->3)-beta-D-Gal-(1->4)-beta-D-Xyl}-L-seryl-[protein] + UDP-N-acetyl-alpha-D-glucosamine = 3-O-{alpha-D-GlcNAc-[(1->4)-beta-D-GlcA-(1->4)-alpha-D-GlcNAc](n)-(1->4)-beta-D-GlcA-(1->3)-beta-D-Gal-(1->3)-beta-D-Gal-(1->4)-beta-D-Xyl}-L-seryl-[protein] + UDP + H(+) [RHEA:16213]
Member: dolichyl-phosphate beta-D-mannosyltransferase (EC 2.4.1.83). Genes: dpm1 (I3IZJ1)
  a di-trans,poly-cis-dolichyl phosphate + GDP-alpha-D-mannose = a di-trans,poly-cis-dolichyl beta-D-mannosyl phosphate + GDP [RHEA:21184]
Member: dolichyl-diphosphooligosaccharide--protein glycotransferase (EC 2.4.99.18). Genes: stt3a (I3JZE9), LOC100702212 (I3K8C6), STT3B (I3KUG5)
  a di-trans,poly-cis-dolichyl diphosphooligosaccharide + L-asparaginyl-[protein] = N(4)-(oligosaccharide-(1->4)-N-acetyl-beta-D-glucosaminyl-(1->4)-N-acetyl-beta-D-glucosaminyl)-L-asparaginyl-[protein] + a di-trans,poly-cis-dolichyl diphosphate + H(+) [RHEA:22980]
Member: galactosylgalactosylxylosylprotein 3-beta-glucuronosyltransferase (EC 2.4.1.135). Genes: b3gat2 (I3J478), LOC100695963 (I3J777), b3gat1a (I3JCS1), B3GAT1 (I3JZD2), b3gat3 (I3K7D1)
  3-O-(beta-D-galactosyl-(1->3)-beta-D-galactosyl-(1->4)-beta-D-xylosyl)-L-seryl-[protein] + UDP-alpha-D-glucuronate = 3-O-(beta-D-GlcA-(1->3)-beta-D-Gal-(1->3)-beta-D-Gal-(1->4)-beta-D-Xyl)-L-seryl-[protein] + UDP + H(+) [RHEA:24168]
Member: GDP-Man:Man1GlcNAc2-PP-dolichol alpha-1,3-mannosyltransferase (EC 2.4.1.132); GDP-Man:Man2GlcNAc2-PP-dolichol alpha-1,6-mannosyltransferase (EC 2.4.1.257). Genes: alg2 (I3JFE7)
  a beta-D-Man-(1->4)-beta-D-GlcNAc-(1->4)-alpha-D-GlcNAc-diphospho-di-trans,poly-cis-dolichol + GDP-alpha-D-mannose = an alpha-D-Man-(1->3)-beta-D-Man-(1->4)-beta-D-GlcNAc-(1->4)-alpha-D-GlcNAc-diphospho-di-trans,poly-cis-dolichol + GDP + H(+) [RHEA:29515]
  an alpha-D-Man-(1->3)-beta-D-Man-(1->4)-beta-D-GlcNAc-(1->4)-alpha-D-GlcNAc-diphospho-di-trans,poly-cis-dolichol + GDP-alpha-D-mannose = an alpha-D-Man-(1->3)-[alpha-D-Man-(1->6)]-beta-D-Man-(1->4)-beta-D-GlcNAc-(1->4)-alpha-D-GlcNAc-diphospho-di-trans,poly-cis-dolichol + GDP + H(+) [RHEA:29519]
  a beta-D-Man-(1->4)-beta-D-GlcNAc-(1->4)-alpha-D-GlcNAc-diphospho-di-trans,poly-cis-dolichol + GDP-alpha-D-mannose = an alpha-D-Man-(1->6)-beta-D-Man-(1->4)-beta-D-GlcNAc-(1->4)-alpha-D-GlcNAc-diphospho-di-trans,poly-cis-dolichol + GDP + H(+) [RHEA:79023]
  an alpha-D-Man-(1->6)-beta-D-Man-(1->4)-beta-D-GlcNAc-(1->4)-alpha-D-GlcNAc-diphospho-di-trans,poly-cis-dolichol + GDP-alpha-D-mannose = an alpha-D-Man-(1->3)-[alpha-D-Man-(1->6)]-beta-D-Man-(1->4)-beta-D-GlcNAc-(1->4)-alpha-D-GlcNAc-diphospho-di-trans,poly-cis-dolichol + GDP + H(+) [RHEA:79027]
Member: GDP-Man:Man3GlcNAc2-PP-dolichol alpha-1,2-mannosyltransferase (EC 2.4.1.131). Genes: alg11 (I3K2Q5), LOC100698681 (I3KGW6)
  an alpha-D-Man-(1->3)-[alpha-D-Man-(1->6)]-beta-D-Man-(1->4)-beta-D-GlcNAc-(1->4)-alpha-D-GlcNAc-diphospho-di-trans,poly-cis-dolichol + 2 GDP-alpha-D-mannose = an alpha-D-Man-(1->2)-alpha-D-Man-(1->2)-alpha-D-Man-(1->3)-[alpha-D-Man-(1->6)]-beta-D-Man-(1->4)-beta-D-GlcNAc-(1->4)-alpha-D-GlcNAc-diphospho-di-trans,poly-cis-dolichol + 2 GDP + 2 H(+) [RHEA:29523]
Member: dolichyl-P-Man:Man5GlcNAc2-PP-dolichol alpha-1,3-mannosyltransferase (EC 2.4.1.258). Genes: alg3 (I3JUX5)
  an alpha-D-Man-(1->2)-alpha-D-Man-(1->2)-alpha-D-Man-(1->3)-[alpha-D-Man-(1->6)]-beta-D-Man-(1->4)-beta-D-GlcNAc-(1->4)-alpha-D-GlcNAc-diphospho-di-trans,poly-cis-dolichol + a di-trans,poly-cis-dolichyl beta-D-mannosyl phosphate = an alpha-D-Man-(1->2)-alpha-D-Man-(1->2)-alpha-D-Man-(1->3)-[alpha-D-Man-(1->3)-alpha-D-Man-(1->6)]-beta-D-Man-(1->4)-beta-D-GlcNAc-(1->4)-alpha-D-GlcNAc-diphospho-di-trans,poly-cis-dolichol + a di-trans,poly-cis-dolichyl phosphate + H(+) [RHEA:29527]
Member: dolichyl-P-Man:Man7GlcNAc2-PP-dolichol alpha-1,6-mannosyltransferase (EC 2.4.1.260). Genes: alg12 (A0A669B4K7)
  an alpha-D-Man-(1->2)-alpha-D-Man-(1->2)-alpha-D-Man-(1->3)-[alpha-D-Man-(1->2)-alpha-D-Man-(1->3)-alpha-D-Man-(1->6)]-beta-D-Man-(1->4)-beta-D-GlcNAc-(1->4)-alpha-D-GlcNAc-diphospho-di-trans,poly-cis-dolichol + a di-trans,poly-cis-dolichyl beta-D-mannosyl phosphate = an alpha-D-Man-(1->2)-alpha-D-Man-(1->2)-alpha-D-Man-(1->3)-[alpha-D-Man-(1->2)-alpha-D-Man-(1->3)-[alpha-D-Man-(1->6)]-alpha-D-Man-(1->6)]-beta-D-Man-(1->4)-beta-D-GlcNAc-(1->4)-alpha-D-GlcNAc-diphospho-di-trans,poly-cis-dolichol + a di-trans,poly-cis-dolichyl phosphate + H(+) [RHEA:29535]
Member: dolichyl-P-Glc:Man9GlcNAc2-PP-dolichol alpha-1,3-glucosyltransferase (EC 2.4.1.267). Genes: alg6 (I3JQF2)
  an alpha-D-Man-(1->2)-alpha-D-Man-(1->2)-alpha-D-Man-(1->3)-[alpha-D-Man-(1->2)-alpha-D-Man-(1->3)-[alpha-D-Man-(1->2)-alpha-D-Man-(1->6)]-alpha-D-Man-(1->6)]-beta-D-Man-(1->4)-beta-D-GlcNAc-(1->4)-alpha-D-GlcNAc-diphospho-di-trans,poly-cis-dolichol + a di-trans,poly-cis-dolichyl beta-D-glucosyl phosphate = an alpha-D-Glc-(1->3)-alpha-D-Man-(1->2)-alpha-D-Man-(1->2)-alpha-D-Man-(1->3)-[alpha-D-Man-(1->2)-alpha-D-Man-(1->3)-[alpha-D-Man-(1->2)-alpha-D-Man-(1->6)]-alpha-D-Man-(1->6)]-beta-D-Man-(1->4)-beta-D-GlcNAc-(1->4)-alpha-D-GlcNAc-diphospho-di-trans,poly-cis-dolichol + a di-trans,poly-cis-dolichyl phosphate + H(+) [RHEA:30635]
Member: glucosylceramide beta-1,4-galactosyltransferase (EC 2.4.1.274). Genes: b4galt6 (I3JLS2), b4galt5 (A0A669B6Q6)
  a beta-D-glucosyl-(1<->1')-N-acylsphing-4-enine + UDP-alpha-D-galactose = a beta-D-Gal-(1->4)-beta-D-Glc-(1<->1)-Cer(d18:1(4E)) + UDP + H(+) [RHEA:31495]
Member: protein O-mannose beta-1,4-N-acetylglucosaminyltransferase (EC 2.4.1.312). Genes: pomgnt2 (I3KYA0)
  3-O-(alpha-D-mannosyl)-L-threonyl-[protein] + UDP-N-acetyl-alpha-D-glucosamine = 3-O-(N-acetyl-beta-D-glucosaminyl-(1->4)-alpha-D-mannosyl)-L-threonyl-[protein] + UDP + H(+) [RHEA:37663]
Member. Genes: b4gat1 (I3K5I2)
  3-O-[beta-D-Xyl-(1->4)-Rib-ol-P-Rib-ol-P-3-beta-D-GalNAc-(1->3)-beta-D-GlcNAc-(1->4)-(O-6-P-alpha-D-Man)]-Thr-[protein] + UDP-alpha-D-glucuronate = 3-O-[beta-D-GlcA-(1->3)-beta-D-Xyl-(1->4)-Rib-ol-P-Rib-ol-P-3-beta-D-GalNAc-(1->3)-beta-D-GlcNAc-(1->4)-(O-6-P-alpha-D-Man)]-Thr-[protein] + UDP + H(+) [RHEA:46860]
Member: polypeptide N-acetylgalactosaminyltransferase (EC 2.4.1.41). Genes: galnt16 (I3IV52), galnt3 (I3JQI5), galnt6 (I3K1S9), LOC100711410 (I3KHX5), galnt2 (I3KK92), galnt11 (I3KLB6), galnt14 (I3KQU5), LOC100711140 (A0A669B0T8), galnt7 (A0A669BE47)
  L-threonyl-[protein] + UDP-N-acetyl-alpha-D-galactosamine = a 3-O-[N-acetyl-alpha-D-galactosaminyl]-L-threonyl-[protein] + UDP + H(+) [RHEA:52424]
  L-seryl-[protein] + UDP-N-acetyl-alpha-D-galactosamine = a 3-O-[N-acetyl-alpha-D-galactosaminyl]-L-seryl-[protein] + UDP + H(+) [RHEA:23956]
Member: ditrans,polycis-polyprenyl diphosphate synthase [(2E,6E)-farnesyl diphosphate specific] (EC 2.5.1.87). Genes: nus1 (I3IZP1)
  n isopentenyl diphosphate + (2E,6E)-farnesyl diphosphate = a di-trans,poly-cis-polyprenyl diphosphate + n diphosphate [RHEA:53008]
Member: dolichyl-phosphate-mannose--protein mannosyltransferase (EC 2.4.1.109). Genes: pomt1 (I3K1N4), pomt2 (A0A669DT39)
  a di-trans,poly-cis-dolichyl beta-D-mannosyl phosphate + L-threonyl-[protein] = 3-O-(alpha-D-mannosyl)-L-threonyl-[protein] + a di-trans,poly-cis-dolichyl phosphate + H(+) [RHEA:53396]
  a di-trans,poly-cis-dolichyl beta-D-mannosyl phosphate + L-seryl-[protein] = 3-O-(alpha-D-mannosyl)-L-seryl-[protein] + a di-trans,poly-cis-dolichyl phosphate + H(+) [RHEA:17377]
Member: D-ribitol-5-phosphate cytidylyltransferase (EC 2.7.7.40). Genes: crppa (I3JHF8)
  D-ribulose 5-phosphate + CTP + H(+) = CDP-D-ribulose + diphosphate [RHEA:53612]
  D-ribitol 5-phosphate + CTP + H(+) = CDP-L-ribitol + diphosphate [RHEA:12456]
  D-ribose 5-phosphate + CTP + H(+) = CDP-D-ribose + diphosphate [RHEA:53872]
Member. Genes: pomgnt1 (I3JM09)
  3-O-(alpha-D-mannosyl)-L-threonyl-[protein] + UDP-N-acetyl-alpha-D-glucosamine = 3-O-(N-acetyl-beta-D-glucosaminyl-(1->2)-alpha-D-mannosyl)-L-threonyl-[protein] + UDP + H(+) [RHEA:54128]
Member. Genes: fut7 (I3J7L3), LOC100690516 (I3KX61)
  an N-acetyl-alpha-neuraminyl-(2->3)-beta-D-galactosyl-(1->4)-N-acetyl-beta-D-glucosaminyl derivative + GDP-beta-L-fucose = an alpha-Neu5Ac-(2->3)-beta-D-Gal-(1->4)-[alpha-L-Fuc-(1->3)]-beta-D-GlcNAc derivative + GDP + H(+) [RHEA:56076]
Member: 4-galactosyl-N-acetylglucosaminide 3-alpha-L-fucosyltransferase (EC 2.4.1.152). Genes: LOC100707879 (I3L048)
  an N-acetyl-alpha-neuraminyl-(2->3)-beta-D-galactosyl-(1->4)-N-acetyl-beta-D-glucosaminyl derivative + GDP-beta-L-fucose = an alpha-Neu5Ac-(2->3)-beta-D-Gal-(1->4)-[alpha-L-Fuc-(1->3)]-beta-D-GlcNAc derivative + GDP + H(+) [RHEA:56076]
  a beta-D-galactosyl-(1->4)-N-acetyl-beta-D-glucosaminyl derivative + GDP-beta-L-fucose = a beta-D-galactosyl-(1->4)-[alpha-L-fucosyl-(1->3)]-N-acetyl-beta-D-glucosaminyl derivative + GDP + H(+) [RHEA:14257]
  a neolactoside nLc4Cer + GDP-beta-L-fucose = a neolactoside III(3)-alpha-Fuc-nLc4Cer + GDP + H(+) [RHEA:48376]
  an alpha-Neu5Ac-(2->3)-beta-D-Gal-(1->4)-beta-D-GlcNAc-(1->3)-beta-D-Gal-(1->4)-beta-D-GlcNAc derivative + GDP-beta-L-fucose = an alpha-Neu5Ac-(2->3)-beta-D-Gal-(1->4)-beta-D-GlcNAc-(1->3)-beta-D-Gal-(1->4)-[alpha-L-Fuc-(1->3)]-beta-D-GlcNAc derivative + GDP + H(+) [RHEA:68044]
  alpha-D-galactosyl-(1->3)-beta-D-galactosyl-(1->4)-N-acetyl-beta-D-glucosaminyl-(1->3)-beta-D-galactosyl-(1->4)-beta-D-glucosyl-(1<->1')-ceramide + GDP-beta-L-fucose = a neolactoside IV(3)-alpha-Gal,III(3)-alpha-Fuc-nLc4Cer + GDP + H(+) [RHEA:48380]
  alpha-N-glycoloylneuraminosyl-(2->3)-beta-D-galactosyl-(1->4)-N-acetyl-beta-D-glucosaminyl-(1->3)-beta-D-galactosyl-(1->4)-N-acetyl-beta-D-glucosaminyl-(1->3)-beta-D-galactosyl-(1->4)-beta-D-glucosyl-(1<->1')-ceramide + GDP-beta-L-fucose = alpha-N-glycoloylneuraminosyl-(2->3)-beta-D-galactosyl-(1->4)-N-acetyl-beta-D-glucosaminyl-(1->3)-beta-D-galactosyl-(1->4)-[alpha-L-fucosyl-(1->3)]-N-acetyl-beta-D-glucosaminyl-(1->3)-beta-D-galactosyl-(1->4)-beta-D-glucosyl-(1<->1')-ceramide + GDP + H(+) [RHEA:48388]
  beta-D-Gal-(1->4)-beta-D-GlcNAc-(1->3)-beta-D-Gal-(1->4)-D-Glc + GDP-beta-L-fucose = beta-D-Gal-(1->4)-[alpha-L-Fuc-(1->3)]-beta-D-GlcNAc-(1->3)-beta-D-Gal-(1->4)-D-Glc + GDP + H(+) [RHEA:77187]
  an alpha-L-Fuc-(1->2)-beta-D-Gal-(1->4)-beta-D-GlcNAc derivative + GDP-beta-L-fucose = an alpha-L-Fuc-(1->2)-beta-D-Gal-(1->4)-[alpha-L-Fuc-(1->3)]-beta-D-GlcNAc derivative + GDP + H(+) [RHEA:77191]
Member: 4-galactosyl-N-acetylglucosaminide 3-alpha-L-fucosyltransferase (EC 2.4.1.152). Genes: ENSONIG00000034121.1 (A0A669F5V3)
  an N-acetyl-alpha-neuraminyl-(2->3)-beta-D-galactosyl-(1->4)-N-acetyl-beta-D-glucosaminyl derivative + GDP-beta-L-fucose = an alpha-Neu5Ac-(2->3)-beta-D-Gal-(1->4)-[alpha-L-Fuc-(1->3)]-beta-D-GlcNAc derivative + GDP + H(+) [RHEA:56076]
  a beta-D-galactosyl-(1->4)-N-acetyl-beta-D-glucosaminyl derivative + GDP-beta-L-fucose = a beta-D-galactosyl-(1->4)-[alpha-L-fucosyl-(1->3)]-N-acetyl-beta-D-glucosaminyl derivative + GDP + H(+) [RHEA:14257]
  a neolactoside nLc4Cer + GDP-beta-L-fucose = a neolactoside III(3)-alpha-Fuc-nLc4Cer + GDP + H(+) [RHEA:48376]
  an alpha-Neu5Ac-(2->3)-beta-D-Gal-(1->4)-beta-D-GlcNAc-(1->3)-beta-D-Gal-(1->4)-beta-D-GlcNAc derivative + GDP-beta-L-fucose = an alpha-Neu5Ac-(2->3)-beta-D-Gal-(1->4)-beta-D-GlcNAc-(1->3)-beta-D-Gal-(1->4)-[alpha-L-Fuc-(1->3)]-beta-D-GlcNAc derivative + GDP + H(+) [RHEA:68044]
  alpha-D-galactosyl-(1->3)-beta-D-galactosyl-(1->4)-N-acetyl-beta-D-glucosaminyl-(1->3)-beta-D-galactosyl-(1->4)-beta-D-glucosyl-(1<->1')-ceramide + GDP-beta-L-fucose = a neolactoside IV(3)-alpha-Gal,III(3)-alpha-Fuc-nLc4Cer + GDP + H(+) [RHEA:48380]
  beta-D-Gal-(1->4)-beta-D-GlcNAc-(1->3)-beta-D-Gal-(1->4)-D-Glc + GDP-beta-L-fucose = beta-D-Gal-(1->4)-[alpha-L-Fuc-(1->3)]-beta-D-GlcNAc-(1->3)-beta-D-Gal-(1->4)-D-Glc + GDP + H(+) [RHEA:77187]
  an alpha-L-Fuc-(1->2)-beta-D-Gal-(1->4)-beta-D-GlcNAc derivative + GDP-beta-L-fucose = an alpha-L-Fuc-(1->2)-beta-D-Gal-(1->4)-[alpha-L-Fuc-(1->3)]-beta-D-GlcNAc derivative + GDP + H(+) [RHEA:77191]
  alpha-N-glycoloylneuraminosyl-(2->3)-beta-D-galactosyl-(1->4)-N-acetyl-beta-D-glucosaminyl-(1->3)-beta-D-galactosyl-(1->4)-N-acetyl-beta-D-glucosaminyl-(1->3)-beta-D-galactosyl-(1->4)-beta-D-glucosyl-(1<->1')-ceramide + GDP-beta-L-fucose = alpha-N-glycoloylneuraminosyl-(2->3)-beta-D-galactosyl-(1->4)-N-acetyl-beta-D-glucosaminyl-(1->3)-beta-D-galactosyl-(1->4)-[alpha-L-fucosyl-(1->3)]-N-acetyl-beta-D-glucosaminyl-(1->3)-beta-D-galactosyl-(1->4)-beta-D-glucosyl-(1<->1')-ceramide + GDP + H(+) [RHEA:48388]
Member: 4-galactosyl-N-acetylglucosaminide 3-alpha-L-fucosyltransferase (EC 2.4.1.152). Genes: ENSONIG00000027120.1 (A0A669D3D5)
  an N-acetyl-alpha-neuraminyl-(2->3)-beta-D-galactosyl-(1->4)-N-acetyl-beta-D-glucosaminyl derivative + GDP-beta-L-fucose = an alpha-Neu5Ac-(2->3)-beta-D-Gal-(1->4)-[alpha-L-Fuc-(1->3)]-beta-D-GlcNAc derivative + GDP + H(+) [RHEA:56076]
  a beta-D-galactosyl-(1->4)-N-acetyl-beta-D-glucosaminyl derivative + GDP-beta-L-fucose = a beta-D-galactosyl-(1->4)-[alpha-L-fucosyl-(1->3)]-N-acetyl-beta-D-glucosaminyl derivative + GDP + H(+) [RHEA:14257]
  a neolactoside nLc4Cer + GDP-beta-L-fucose = a neolactoside III(3)-alpha-Fuc-nLc4Cer + GDP + H(+) [RHEA:48376]
  an alpha-Neu5Ac-(2->3)-beta-D-Gal-(1->4)-beta-D-GlcNAc-(1->3)-beta-D-Gal-(1->4)-beta-D-GlcNAc derivative + GDP-beta-L-fucose = an alpha-Neu5Ac-(2->3)-beta-D-Gal-(1->4)-beta-D-GlcNAc-(1->3)-beta-D-Gal-(1->4)-[alpha-L-Fuc-(1->3)]-beta-D-GlcNAc derivative + GDP + H(+) [RHEA:68044]
  alpha-N-glycoloylneuraminosyl-(2->3)-beta-D-galactosyl-(1->4)-N-acetyl-beta-D-glucosaminyl-(1->3)-beta-D-galactosyl-(1->4)-N-acetyl-beta-D-glucosaminyl-(1->3)-beta-D-galactosyl-(1->4)-beta-D-glucosyl-(1<->1')-ceramide + GDP-beta-L-fucose = alpha-N-glycoloylneuraminosyl-(2->3)-beta-D-galactosyl-(1->4)-N-acetyl-beta-D-glucosaminyl-(1->3)-beta-D-galactosyl-(1->4)-[alpha-L-fucosyl-(1->3)]-N-acetyl-beta-D-glucosaminyl-(1->3)-beta-D-galactosyl-(1->4)-beta-D-glucosyl-(1<->1')-ceramide + GDP + H(+) [RHEA:48388]
  alpha-D-galactosyl-(1->3)-beta-D-galactosyl-(1->4)-N-acetyl-beta-D-glucosaminyl-(1->3)-beta-D-galactosyl-(1->4)-beta-D-glucosyl-(1<->1')-ceramide + GDP-beta-L-fucose = a neolactoside IV(3)-alpha-Gal,III(3)-alpha-Fuc-nLc4Cer + GDP + H(+) [RHEA:48380]
  an alpha-L-Fuc-(1->2)-beta-D-Gal-(1->4)-beta-D-GlcNAc derivative + GDP-beta-L-fucose = an alpha-L-Fuc-(1->2)-beta-D-Gal-(1->4)-[alpha-L-Fuc-(1->3)]-beta-D-GlcNAc derivative + GDP + H(+) [RHEA:77191]
  beta-D-Gal-(1->4)-beta-D-GlcNAc-(1->3)-beta-D-Gal-(1->4)-D-Glc + GDP-beta-L-fucose = beta-D-Gal-(1->4)-[alpha-L-Fuc-(1->3)]-beta-D-GlcNAc-(1->3)-beta-D-Gal-(1->4)-D-Glc + GDP + H(+) [RHEA:77187]
Member: 4-galactosyl-N-acetylglucosaminide 3-alpha-L-fucosyltransferase (EC 2.4.1.152). Genes: ENSONIG00000020791.2 (I3KY99)
  an N-acetyl-alpha-neuraminyl-(2->3)-beta-D-galactosyl-(1->4)-N-acetyl-beta-D-glucosaminyl derivative + GDP-beta-L-fucose = an alpha-Neu5Ac-(2->3)-beta-D-Gal-(1->4)-[alpha-L-Fuc-(1->3)]-beta-D-GlcNAc derivative + GDP + H(+) [RHEA:56076]
  a beta-D-galactosyl-(1->4)-N-acetyl-beta-D-glucosaminyl derivative + GDP-beta-L-fucose = a beta-D-galactosyl-(1->4)-[alpha-L-fucosyl-(1->3)]-N-acetyl-beta-D-glucosaminyl derivative + GDP + H(+) [RHEA:14257]
  a neolactoside nLc4Cer + GDP-beta-L-fucose = a neolactoside III(3)-alpha-Fuc-nLc4Cer + GDP + H(+) [RHEA:48376]
  an alpha-Neu5Ac-(2->3)-beta-D-Gal-(1->4)-beta-D-GlcNAc-(1->3)-beta-D-Gal-(1->4)-beta-D-GlcNAc derivative + GDP-beta-L-fucose = an alpha-Neu5Ac-(2->3)-beta-D-Gal-(1->4)-beta-D-GlcNAc-(1->3)-beta-D-Gal-(1->4)-[alpha-L-Fuc-(1->3)]-beta-D-GlcNAc derivative + GDP + H(+) [RHEA:68044]
  alpha-N-glycoloylneuraminosyl-(2->3)-beta-D-galactosyl-(1->4)-N-acetyl-beta-D-glucosaminyl-(1->3)-beta-D-galactosyl-(1->4)-N-acetyl-beta-D-glucosaminyl-(1->3)-beta-D-galactosyl-(1->4)-beta-D-glucosyl-(1<->1')-ceramide + GDP-beta-L-fucose = alpha-N-glycoloylneuraminosyl-(2->3)-beta-D-galactosyl-(1->4)-N-acetyl-beta-D-glucosaminyl-(1->3)-beta-D-galactosyl-(1->4)-[alpha-L-fucosyl-(1->3)]-N-acetyl-beta-D-glucosaminyl-(1->3)-beta-D-galactosyl-(1->4)-beta-D-glucosyl-(1<->1')-ceramide + GDP + H(+) [RHEA:48388]
  beta-D-Gal-(1->4)-beta-D-GlcNAc-(1->3)-beta-D-Gal-(1->4)-D-Glc + GDP-beta-L-fucose = beta-D-Gal-(1->4)-[alpha-L-Fuc-(1->3)]-beta-D-GlcNAc-(1->3)-beta-D-Gal-(1->4)-D-Glc + GDP + H(+) [RHEA:77187]
  an alpha-L-Fuc-(1->2)-beta-D-Gal-(1->4)-beta-D-GlcNAc derivative + GDP-beta-L-fucose = an alpha-L-Fuc-(1->2)-beta-D-Gal-(1->4)-[alpha-L-Fuc-(1->3)]-beta-D-GlcNAc derivative + GDP + H(+) [RHEA:77191]
  alpha-D-galactosyl-(1->3)-beta-D-galactosyl-(1->4)-N-acetyl-beta-D-glucosaminyl-(1->3)-beta-D-galactosyl-(1->4)-beta-D-glucosyl-(1<->1')-ceramide + GDP-beta-L-fucose = a neolactoside IV(3)-alpha-Gal,III(3)-alpha-Fuc-nLc4Cer + GDP + H(+) [RHEA:48380]
Member: 4-galactosyl-N-acetylglucosaminide 3-alpha-L-fucosyltransferase (EC 2.4.1.152). Genes: ENSONIG00000031215.1 (A0A669DYU2)
  an N-acetyl-alpha-neuraminyl-(2->3)-beta-D-galactosyl-(1->4)-N-acetyl-beta-D-glucosaminyl derivative + GDP-beta-L-fucose = an alpha-Neu5Ac-(2->3)-beta-D-Gal-(1->4)-[alpha-L-Fuc-(1->3)]-beta-D-GlcNAc derivative + GDP + H(+) [RHEA:56076]
  a beta-D-galactosyl-(1->4)-N-acetyl-beta-D-glucosaminyl derivative + GDP-beta-L-fucose = a beta-D-galactosyl-(1->4)-[alpha-L-fucosyl-(1->3)]-N-acetyl-beta-D-glucosaminyl derivative + GDP + H(+) [RHEA:14257]
  a neolactoside nLc4Cer + GDP-beta-L-fucose = a neolactoside III(3)-alpha-Fuc-nLc4Cer + GDP + H(+) [RHEA:48376]
  an alpha-Neu5Ac-(2->3)-beta-D-Gal-(1->4)-beta-D-GlcNAc-(1->3)-beta-D-Gal-(1->4)-beta-D-GlcNAc derivative + GDP-beta-L-fucose = an alpha-Neu5Ac-(2->3)-beta-D-Gal-(1->4)-beta-D-GlcNAc-(1->3)-beta-D-Gal-(1->4)-[alpha-L-Fuc-(1->3)]-beta-D-GlcNAc derivative + GDP + H(+) [RHEA:68044]
  beta-D-Gal-(1->4)-beta-D-GlcNAc-(1->3)-beta-D-Gal-(1->4)-D-Glc + GDP-beta-L-fucose = beta-D-Gal-(1->4)-[alpha-L-Fuc-(1->3)]-beta-D-GlcNAc-(1->3)-beta-D-Gal-(1->4)-D-Glc + GDP + H(+) [RHEA:77187]
  alpha-D-galactosyl-(1->3)-beta-D-galactosyl-(1->4)-N-acetyl-beta-D-glucosaminyl-(1->3)-beta-D-galactosyl-(1->4)-beta-D-glucosyl-(1<->1')-ceramide + GDP-beta-L-fucose = a neolactoside IV(3)-alpha-Gal,III(3)-alpha-Fuc-nLc4Cer + GDP + H(+) [RHEA:48380]
  an alpha-L-Fuc-(1->2)-beta-D-Gal-(1->4)-beta-D-GlcNAc derivative + GDP-beta-L-fucose = an alpha-L-Fuc-(1->2)-beta-D-Gal-(1->4)-[alpha-L-Fuc-(1->3)]-beta-D-GlcNAc derivative + GDP + H(+) [RHEA:77191]
  alpha-N-glycoloylneuraminosyl-(2->3)-beta-D-galactosyl-(1->4)-N-acetyl-beta-D-glucosaminyl-(1->3)-beta-D-galactosyl-(1->4)-N-acetyl-beta-D-glucosaminyl-(1->3)-beta-D-galactosyl-(1->4)-beta-D-glucosyl-(1<->1')-ceramide + GDP-beta-L-fucose = alpha-N-glycoloylneuraminosyl-(2->3)-beta-D-galactosyl-(1->4)-N-acetyl-beta-D-glucosaminyl-(1->3)-beta-D-galactosyl-(1->4)-[alpha-L-fucosyl-(1->3)]-N-acetyl-beta-D-glucosaminyl-(1->3)-beta-D-galactosyl-(1->4)-beta-D-glucosyl-(1<->1')-ceramide + GDP + H(+) [RHEA:48388]
Member: 4-galactosyl-N-acetylglucosaminide 3-alpha-L-fucosyltransferase (EC 2.4.1.152). Genes: ENSONIG00000040651.1 (A0A669F8Z3)
  an N-acetyl-alpha-neuraminyl-(2->3)-beta-D-galactosyl-(1->4)-N-acetyl-beta-D-glucosaminyl derivative + GDP-beta-L-fucose = an alpha-Neu5Ac-(2->3)-beta-D-Gal-(1->4)-[alpha-L-Fuc-(1->3)]-beta-D-GlcNAc derivative + GDP + H(+) [RHEA:56076]
  a beta-D-galactosyl-(1->4)-N-acetyl-beta-D-glucosaminyl derivative + GDP-beta-L-fucose = a beta-D-galactosyl-(1->4)-[alpha-L-fucosyl-(1->3)]-N-acetyl-beta-D-glucosaminyl derivative + GDP + H(+) [RHEA:14257]
  a neolactoside nLc4Cer + GDP-beta-L-fucose = a neolactoside III(3)-alpha-Fuc-nLc4Cer + GDP + H(+) [RHEA:48376]
  an alpha-Neu5Ac-(2->3)-beta-D-Gal-(1->4)-beta-D-GlcNAc-(1->3)-beta-D-Gal-(1->4)-beta-D-GlcNAc derivative + GDP-beta-L-fucose = an alpha-Neu5Ac-(2->3)-beta-D-Gal-(1->4)-beta-D-GlcNAc-(1->3)-beta-D-Gal-(1->4)-[alpha-L-Fuc-(1->3)]-beta-D-GlcNAc derivative + GDP + H(+) [RHEA:68044]
  an alpha-L-Fuc-(1->2)-beta-D-Gal-(1->4)-beta-D-GlcNAc derivative + GDP-beta-L-fucose = an alpha-L-Fuc-(1->2)-beta-D-Gal-(1->4)-[alpha-L-Fuc-(1->3)]-beta-D-GlcNAc derivative + GDP + H(+) [RHEA:77191]
  alpha-D-galactosyl-(1->3)-beta-D-galactosyl-(1->4)-N-acetyl-beta-D-glucosaminyl-(1->3)-beta-D-galactosyl-(1->4)-beta-D-glucosyl-(1<->1')-ceramide + GDP-beta-L-fucose = a neolactoside IV(3)-alpha-Gal,III(3)-alpha-Fuc-nLc4Cer + GDP + H(+) [RHEA:48380]
  alpha-N-glycoloylneuraminosyl-(2->3)-beta-D-galactosyl-(1->4)-N-acetyl-beta-D-glucosaminyl-(1->3)-beta-D-galactosyl-(1->4)-N-acetyl-beta-D-glucosaminyl-(1->3)-beta-D-galactosyl-(1->4)-beta-D-glucosyl-(1<->1')-ceramide + GDP-beta-L-fucose = alpha-N-glycoloylneuraminosyl-(2->3)-beta-D-galactosyl-(1->4)-N-acetyl-beta-D-glucosaminyl-(1->3)-beta-D-galactosyl-(1->4)-[alpha-L-fucosyl-(1->3)]-N-acetyl-beta-D-glucosaminyl-(1->3)-beta-D-galactosyl-(1->4)-beta-D-glucosyl-(1<->1')-ceramide + GDP + H(+) [RHEA:48388]
  beta-D-Gal-(1->4)-beta-D-GlcNAc-(1->3)-beta-D-Gal-(1->4)-D-Glc + GDP-beta-L-fucose = beta-D-Gal-(1->4)-[alpha-L-Fuc-(1->3)]-beta-D-GlcNAc-(1->3)-beta-D-Gal-(1->4)-D-Glc + GDP + H(+) [RHEA:77187]
Member: 4-galactosyl-N-acetylglucosaminide 3-alpha-L-fucosyltransferase (EC 2.4.1.152). Genes: LOC100697405 (I3L049)
  an N-acetyl-alpha-neuraminyl-(2->3)-beta-D-galactosyl-(1->4)-N-acetyl-beta-D-glucosaminyl derivative + GDP-beta-L-fucose = an alpha-Neu5Ac-(2->3)-beta-D-Gal-(1->4)-[alpha-L-Fuc-(1->3)]-beta-D-GlcNAc derivative + GDP + H(+) [RHEA:56076]
  a beta-D-galactosyl-(1->4)-N-acetyl-beta-D-glucosaminyl derivative + GDP-beta-L-fucose = a beta-D-galactosyl-(1->4)-[alpha-L-fucosyl-(1->3)]-N-acetyl-beta-D-glucosaminyl derivative + GDP + H(+) [RHEA:14257]
  an alpha-Neu5Ac-(2->3)-beta-D-Gal-(1->4)-beta-D-GlcNAc-(1->3)-beta-D-Gal-(1->4)-beta-D-GlcNAc derivative + GDP-beta-L-fucose = an alpha-Neu5Ac-(2->3)-beta-D-Gal-(1->4)-beta-D-GlcNAc-(1->3)-beta-D-Gal-(1->4)-[alpha-L-Fuc-(1->3)]-beta-D-GlcNAc derivative + GDP + H(+) [RHEA:68044]
  a neolactoside nLc4Cer + GDP-beta-L-fucose = a neolactoside III(3)-alpha-Fuc-nLc4Cer + GDP + H(+) [RHEA:48376]
  alpha-D-galactosyl-(1->3)-beta-D-galactosyl-(1->4)-N-acetyl-beta-D-glucosaminyl-(1->3)-beta-D-galactosyl-(1->4)-beta-D-glucosyl-(1<->1')-ceramide + GDP-beta-L-fucose = a neolactoside IV(3)-alpha-Gal,III(3)-alpha-Fuc-nLc4Cer + GDP + H(+) [RHEA:48380]
  alpha-N-glycoloylneuraminosyl-(2->3)-beta-D-galactosyl-(1->4)-N-acetyl-beta-D-glucosaminyl-(1->3)-beta-D-galactosyl-(1->4)-N-acetyl-beta-D-glucosaminyl-(1->3)-beta-D-galactosyl-(1->4)-beta-D-glucosyl-(1<->1')-ceramide + GDP-beta-L-fucose = alpha-N-glycoloylneuraminosyl-(2->3)-beta-D-galactosyl-(1->4)-N-acetyl-beta-D-glucosaminyl-(1->3)-beta-D-galactosyl-(1->4)-[alpha-L-fucosyl-(1->3)]-N-acetyl-beta-D-glucosaminyl-(1->3)-beta-D-galactosyl-(1->4)-beta-D-glucosyl-(1<->1')-ceramide + GDP + H(+) [RHEA:48388]
  an alpha-L-Fuc-(1->2)-beta-D-Gal-(1->4)-beta-D-GlcNAc derivative + GDP-beta-L-fucose = an alpha-L-Fuc-(1->2)-beta-D-Gal-(1->4)-[alpha-L-Fuc-(1->3)]-beta-D-GlcNAc derivative + GDP + H(+) [RHEA:77191]
  beta-D-Gal-(1->4)-beta-D-GlcNAc-(1->3)-beta-D-Gal-(1->4)-D-Glc + GDP-beta-L-fucose = beta-D-Gal-(1->4)-[alpha-L-Fuc-(1->3)]-beta-D-GlcNAc-(1->3)-beta-D-Gal-(1->4)-D-Glc + GDP + H(+) [RHEA:77187]
Member: 4-galactosyl-N-acetylglucosaminide 3-alpha-L-fucosyltransferase (EC 2.4.1.152). Genes: ENSONIG00000038918.1 (A0A669ELZ8)
  an N-acetyl-alpha-neuraminyl-(2->3)-beta-D-galactosyl-(1->4)-N-acetyl-beta-D-glucosaminyl derivative + GDP-beta-L-fucose = an alpha-Neu5Ac-(2->3)-beta-D-Gal-(1->4)-[alpha-L-Fuc-(1->3)]-beta-D-GlcNAc derivative + GDP + H(+) [RHEA:56076]
  a beta-D-galactosyl-(1->4)-N-acetyl-beta-D-glucosaminyl derivative + GDP-beta-L-fucose = a beta-D-galactosyl-(1->4)-[alpha-L-fucosyl-(1->3)]-N-acetyl-beta-D-glucosaminyl derivative + GDP + H(+) [RHEA:14257]
  an alpha-Neu5Ac-(2->3)-beta-D-Gal-(1->4)-beta-D-GlcNAc-(1->3)-beta-D-Gal-(1->4)-beta-D-GlcNAc derivative + GDP-beta-L-fucose = an alpha-Neu5Ac-(2->3)-beta-D-Gal-(1->4)-beta-D-GlcNAc-(1->3)-beta-D-Gal-(1->4)-[alpha-L-Fuc-(1->3)]-beta-D-GlcNAc derivative + GDP + H(+) [RHEA:68044]
  a neolactoside nLc4Cer + GDP-beta-L-fucose = a neolactoside III(3)-alpha-Fuc-nLc4Cer + GDP + H(+) [RHEA:48376]
  alpha-D-galactosyl-(1->3)-beta-D-galactosyl-(1->4)-N-acetyl-beta-D-glucosaminyl-(1->3)-beta-D-galactosyl-(1->4)-beta-D-glucosyl-(1<->1')-ceramide + GDP-beta-L-fucose = a neolactoside IV(3)-alpha-Gal,III(3)-alpha-Fuc-nLc4Cer + GDP + H(+) [RHEA:48380]
  an alpha-L-Fuc-(1->2)-beta-D-Gal-(1->4)-beta-D-GlcNAc derivative + GDP-beta-L-fucose = an alpha-L-Fuc-(1->2)-beta-D-Gal-(1->4)-[alpha-L-Fuc-(1->3)]-beta-D-GlcNAc derivative + GDP + H(+) [RHEA:77191]
  alpha-N-glycoloylneuraminosyl-(2->3)-beta-D-galactosyl-(1->4)-N-acetyl-beta-D-glucosaminyl-(1->3)-beta-D-galactosyl-(1->4)-N-acetyl-beta-D-glucosaminyl-(1->3)-beta-D-galactosyl-(1->4)-beta-D-glucosyl-(1<->1')-ceramide + GDP-beta-L-fucose = alpha-N-glycoloylneuraminosyl-(2->3)-beta-D-galactosyl-(1->4)-N-acetyl-beta-D-glucosaminyl-(1->3)-beta-D-galactosyl-(1->4)-[alpha-L-fucosyl-(1->3)]-N-acetyl-beta-D-glucosaminyl-(1->3)-beta-D-galactosyl-(1->4)-beta-D-glucosyl-(1<->1')-ceramide + GDP + H(+) [RHEA:48388]
  beta-D-Gal-(1->4)-beta-D-GlcNAc-(1->3)-beta-D-Gal-(1->4)-D-Glc + GDP-beta-L-fucose = beta-D-Gal-(1->4)-[alpha-L-Fuc-(1->3)]-beta-D-GlcNAc-(1->3)-beta-D-Gal-(1->4)-D-Glc + GDP + H(+) [RHEA:77187]
Member: 4-galactosyl-N-acetylglucosaminide 3-alpha-L-fucosyltransferase (EC 2.4.1.152). Genes: LOC100697219 (A0A669DJJ9)
  an N-acetyl-alpha-neuraminyl-(2->3)-beta-D-galactosyl-(1->4)-N-acetyl-beta-D-glucosaminyl derivative + GDP-beta-L-fucose = an alpha-Neu5Ac-(2->3)-beta-D-Gal-(1->4)-[alpha-L-Fuc-(1->3)]-beta-D-GlcNAc derivative + GDP + H(+) [RHEA:56076]
  a beta-D-galactosyl-(1->4)-N-acetyl-beta-D-glucosaminyl derivative + GDP-beta-L-fucose = a beta-D-galactosyl-(1->4)-[alpha-L-fucosyl-(1->3)]-N-acetyl-beta-D-glucosaminyl derivative + GDP + H(+) [RHEA:14257]
  an alpha-Neu5Ac-(2->3)-beta-D-Gal-(1->4)-beta-D-GlcNAc-(1->3)-beta-D-Gal-(1->4)-beta-D-GlcNAc derivative + GDP-beta-L-fucose = an alpha-Neu5Ac-(2->3)-beta-D-Gal-(1->4)-beta-D-GlcNAc-(1->3)-beta-D-Gal-(1->4)-[alpha-L-Fuc-(1->3)]-beta-D-GlcNAc derivative + GDP + H(+) [RHEA:68044]
  a neolactoside nLc4Cer + GDP-beta-L-fucose = a neolactoside III(3)-alpha-Fuc-nLc4Cer + GDP + H(+) [RHEA:48376]
  an alpha-L-Fuc-(1->2)-beta-D-Gal-(1->4)-beta-D-GlcNAc derivative + GDP-beta-L-fucose = an alpha-L-Fuc-(1->2)-beta-D-Gal-(1->4)-[alpha-L-Fuc-(1->3)]-beta-D-GlcNAc derivative + GDP + H(+) [RHEA:77191]
  alpha-D-galactosyl-(1->3)-beta-D-galactosyl-(1->4)-N-acetyl-beta-D-glucosaminyl-(1->3)-beta-D-galactosyl-(1->4)-beta-D-glucosyl-(1<->1')-ceramide + GDP-beta-L-fucose = a neolactoside IV(3)-alpha-Gal,III(3)-alpha-Fuc-nLc4Cer + GDP + H(+) [RHEA:48380]
  beta-D-Gal-(1->4)-beta-D-GlcNAc-(1->3)-beta-D-Gal-(1->4)-D-Glc + GDP-beta-L-fucose = beta-D-Gal-(1->4)-[alpha-L-Fuc-(1->3)]-beta-D-GlcNAc-(1->3)-beta-D-Gal-(1->4)-D-Glc + GDP + H(+) [RHEA:77187]
  alpha-N-glycoloylneuraminosyl-(2->3)-beta-D-galactosyl-(1->4)-N-acetyl-beta-D-glucosaminyl-(1->3)-beta-D-galactosyl-(1->4)-N-acetyl-beta-D-glucosaminyl-(1->3)-beta-D-galactosyl-(1->4)-beta-D-glucosyl-(1<->1')-ceramide + GDP-beta-L-fucose = alpha-N-glycoloylneuraminosyl-(2->3)-beta-D-galactosyl-(1->4)-N-acetyl-beta-D-glucosaminyl-(1->3)-beta-D-galactosyl-(1->4)-[alpha-L-fucosyl-(1->3)]-N-acetyl-beta-D-glucosaminyl-(1->3)-beta-D-galactosyl-(1->4)-beta-D-glucosyl-(1<->1')-ceramide + GDP + H(+) [RHEA:48388]
Member: 4-galactosyl-N-acetylglucosaminide 3-alpha-L-fucosyltransferase (EC 2.4.1.152). Genes: ENSONIG00000020639.2 (I3KXU8)
  an N-acetyl-alpha-neuraminyl-(2->3)-beta-D-galactosyl-(1->4)-N-acetyl-beta-D-glucosaminyl derivative + GDP-beta-L-fucose = an alpha-Neu5Ac-(2->3)-beta-D-Gal-(1->4)-[alpha-L-Fuc-(1->3)]-beta-D-GlcNAc derivative + GDP + H(+) [RHEA:56076]
  a beta-D-galactosyl-(1->4)-N-acetyl-beta-D-glucosaminyl derivative + GDP-beta-L-fucose = a beta-D-galactosyl-(1->4)-[alpha-L-fucosyl-(1->3)]-N-acetyl-beta-D-glucosaminyl derivative + GDP + H(+) [RHEA:14257]
  an alpha-Neu5Ac-(2->3)-beta-D-Gal-(1->4)-beta-D-GlcNAc-(1->3)-beta-D-Gal-(1->4)-beta-D-GlcNAc derivative + GDP-beta-L-fucose = an alpha-Neu5Ac-(2->3)-beta-D-Gal-(1->4)-beta-D-GlcNAc-(1->3)-beta-D-Gal-(1->4)-[alpha-L-Fuc-(1->3)]-beta-D-GlcNAc derivative + GDP + H(+) [RHEA:68044]
  an alpha-Neu5Ac-(2->3)-beta-D-Gal-(1->4)-beta-D-GlcNAc6S derivative + GDP-beta-L-fucose = an alpha-Neu5Ac-(2->3)-beta-D-Gal-(1->4)-[alpha-L-Fuc-(1->3)]-beta-D-GlcNAc6S derivative + GDP + H(+) [RHEA:62004]
Member. Genes: uggt1 (I3IY77), uggt2 (I3JP69)
  N(4)-(alpha-D-Man-(1->2)-alpha-D-Man-(1->2)-alpha-D-Man-(1->3)-[alpha-D-Man-(1->2)-alpha-D-Man-(1->3)-[alpha-D-Man-(1->2)-alpha-D-Man-(1->6)]-alpha-D-Man-(1->6)]-beta-D-Man-(1->4)-beta-D-GlcNAc-(1->4)-beta-D-GlcNAc)-L-asparaginyl-[protein] (N-glucan mannose isomer 9A1,2,3B1,2,3) + UDP-alpha-D-glucose = N(4)-(alpha-D-Glc-(1->3)-alpha-D-Man-(1->2)-alpha-D-Man-(1->2)-alpha-D-Man-(1->3)-[alpha-D-Man-(1->2)-alpha-D-Man-(1->3)-[alpha-D-Man-(1->2)-alpha-D-Man-(1->6)]-alpha-D-Man-(1->6)]-beta-D-Man-(1->4)-beta-D-GlcNAc-(1->4)-beta-D-GlcNAc)-L-asparaginyl-[protein] + UDP + H(+) [RHEA:61304]
Member: peptide-O-fucosyltransferase (EC 2.4.1.221). Genes: fut11 (I3KMZ2), pofut1 (A0A669D1I4)
  L-seryl-[protein] + GDP-beta-L-fucose = 3-O-(alpha-L-fucosyl)-L-seryl-[protein] + GDP + H(+) [RHEA:63644]
  L-threonyl-[protein] + GDP-beta-L-fucose = 3-O-(alpha-L-fucosyl)-L-threonyl-[protein] + GDP + H(+) [RHEA:70491]
Member: peptide-O-fucosyltransferase (EC 2.4.1.221). Genes: pofut1 (I3IVG6)
  L-threonyl-[protein] + GDP-beta-L-fucose = 3-O-(alpha-L-fucosyl)-L-threonyl-[protein] + GDP + H(+) [RHEA:70491]
  L-seryl-[protein] + GDP-beta-L-fucose = 3-O-(alpha-L-fucosyl)-L-seryl-[protein] + GDP + H(+) [RHEA:63644]
Member: polyprenal reductase (EC 1.3.1.94); 3-oxo-5alpha-steroid 4-dehydrogenase (NADP(+)) (EC 1.3.1.22). Genes: srd5a3 (A0A669CAI9)
  a di-trans,poly-cis-dolichal + NADP(+) = a di-trans,poly-cis-polyprenal + NADPH + H(+) [RHEA:80727]
  androst-4-ene-3,17-dione + NADPH + H(+) = 5alpha-androstan-3,17-dione + NADP(+) [RHEA:50816]
  a 3-oxo-5alpha-steroid + NADP(+) = a 3-oxo-Delta(4)-steroid + NADPH + H(+) [RHEA:54384]
  17beta-hydroxy-5alpha-androstan-3-one + NADP(+) = testosterone + NADPH + H(+) [RHEA:50820]
Other members. Genes: LOC100702028 (I3ITT3), galnt12 (I3J1E1), poc1bl (I3J1F2), tmtc3 (I3J7N6), LOC100703000 (I3J9Z5), alg9 (I3JBH0), galnt17 (I3JEU3), galnt18b (I3JFC0), galnt1 (I3JFD4), ddost (I3JHB6), tmtc4 (I3JI76), alg8 (I3JKF5), galnt5 (I3JQZ2), galnt13 (I3JQZ8), dad1 (I3JRC5), LOC100712550 (I3JVR7), LOC100689846 (I3JVS0), tmtc2b (I3JVX3), galnt9 (I3JYN9), tmtc2a (I3K0A1), GALNT8 (I3K331), tusc3 (I3KGW4), ENSONIG00000017482.2 (I3KLQ3), ogt.1 (I3KN03), galnt7 (I3KP36), LOC100690741 (I3KTR3), rpn2 (I3KWM2), rpn1 (I3KWY2), mgat2 (I3KYM2), si:ch73-91k6.2 (I3KYN0), LOC109194212 (A0A669BIA3), tmtc1 (A0A669C017), ostc (A0A669C7W0), galnt2 (A0A669C7Y8), galnt11 (A0A669CDU0), ENSONIG00000035554.1 (A0A669CHW3), ENSONIG00000027309.1 (A0A669DXT6), b4galt6 (A0A669ESP9)
